Pathway: Peptidoglycan biosynthesis - Luteimonas fraxinea
KEGG pathway lfx00550
Organism: Luteimonas fraxinea (Prokaryotes > Bacteria > other Gammaproteobacteria > Luteimonas)
The steps and any description are KEGG's general ones. This genome's genes are matched to them by orthology.
Class: Metabolism > Glycan biosynthesis and metabolism

Peptidoglycan is a macromolecule made of long aminosugar strands cross-linked by short peptides. It forms the cell wall in bacteria surrounding the cytoplasmic membrane. The glycan strands are typically comprised of repeating N-acetylglucosamine (GlcNAc) and N-acetylmuramic acid (MurNAc) disaccharides. Each MurNAc is linked to a peptide of three to five amino acid residues. Disaccharide subunits are first assembled on the cytoplasmic side of the bacterial membrane on a polyisoprenoid anchor (lipid I and II). Polymerization of disaccharide subunits by transglycosylases and cross-linking of glycan strands by transpeptidases occur on the other side of the membrane. Bacterial cell wall biosynthesis inhibitors form a major class of antibiotics.

## Reactions
  UDP-N-acetyl-alpha-D-glucosamine => UDP-N-acetyl-3-(1-carboxyvinyl)-D-glucosamine. Phosphoenolpyruvate + UDP-N-acetyl-alpha-D-glucosamine <=> UDP-N-acetyl-3-(1-carboxyvinyl)-D-glucosamine + Orthophosphate (R00660, EC 2.5.1.7). Catalysed by UDP-N-acetylglucosamine 1-carboxyvinyltransferase: murA (LU699_13830).
  UDP-N-acetyl-3-(1-carboxyvinyl)-D-glucosamine => UDP-N-acetylmuramate. UDP-N-acetylmuramate + NAD+ <=> UDP-N-acetyl-3-(1-carboxyvinyl)-D-glucosamine + NADH + H+ (R03191, EC 1.3.1.98). Catalysed by UDP-N-acetylmuramate dehydrogenase: murB (LU699_16330).
  UDP-N-acetylmuramate => UDP-N-acetylmuramoyl-L-alanine. ATP + UDP-N-acetylmuramate + L-Alanine <=> ADP + Orthophosphate + UDP-N-acetylmuramoyl-L-alanine (R03193, EC 6.3.2.8). Catalysed by UDP-N-acetylmuramate--alanine ligase: murC (LU699_04730).
  UDP-N-acetylmuramoyl-L-alanyl-gamma-D-glutamyl-L-lysine + D-Alanyl-D-alanine => UDPMurNAc(oyl-L-Ala-D-gamma-Glu-L-Lys-D-Ala-D-Ala). ATP + UDP-N-acetylmuramoyl-L-alanyl-gamma-D-glutamyl-L-lysine + D-Alanyl-D-alanine <=> ADP + Orthophosphate + UDPMurNAc(oyl-L-Ala-D-gamma-Glu-L-Lys-D-Ala-D-Ala) (R04573, EC 6.3.2.10). Catalysed by UDP-N-acetylmuramoyl-tripeptide--D-alanyl-D-alanine ligase: murF (LU699_04745).
  UDPMurNAc(oyl-L-Ala-D-gamma-Glu-L-Lys-D-Ala-D-Ala) + di-trans,poly-cis-Undecaprenyl phosphate => MurAc(oyl-L-Ala-D-gamma-Glu-L-Lys-D-Ala-D-Ala)-diphospho-undecaprenol. UDPMurNAc(oyl-L-Ala-D-gamma-Glu-L-Lys-D-Ala-D-Ala) + di-trans,poly-cis-Undecaprenyl phosphate <=> UMP + MurAc(oyl-L-Ala-D-gamma-Glu-L-Lys-D-Ala-D-Ala)-diphospho-undecaprenol (R05629, EC 2.7.8.13). Catalysed by phospho-N-acetylmuramoyl-pentapeptide-transferase: mraY (LU699_04740).
  MurAc(oyl-L-Ala-D-gamma-Glu-L-Lys-D-Ala-D-Ala)-diphospho-undecaprenol => Undecaprenyl-diphospho-N-acetylmuramoyl-(N-acetylglucosamine)-L-alanyl-gamma-D-glutamyl-L-lysyl-D-alanyl-D-alanine. MurAc(oyl-L-Ala-D-gamma-Glu-L-Lys-D-Ala-D-Ala)-diphospho-undecaprenol + UDP-N-acetyl-alpha-D-glucosamine <=> Undecaprenyl-diphospho-N-acetylmuramoyl-(N-acetylglucosamine)-L-alanyl-gamma-D-glutamyl-L-lysyl-D-alanyl-D-alanine + UDP (R05662, EC 2.4.1.227). Catalysed by UDP-N-acetylglucosamine--N-acetylmuramyl-(pentapeptide) pyrophosphoryl-undecaprenol N-acetylglucosamine transferase: LU699_05055.
  UDP-N-acetylmuramoyl-L-alanyl-D-glutamate => UDP-N-acetylmuramoyl-L-alanyl-gamma-D-glutamyl-meso-2,6-diaminopimelate. ATP + UDP-N-acetylmuramoyl-L-alanyl-D-glutamate + meso-2,6-Diaminoheptanedioate <=> ADP + Orthophosphate + UDP-N-acetylmuramoyl-L-alanyl-gamma-D-glutamyl-meso-2,6-diaminopimelate (R02788, EC 6.3.2.13). Catalysed by UDP-N-acetylmuramoyl-L-alanyl-D-glutamate--2,6-diaminopimelate ligase: LU699_04750.
  UDP-N-acetylmuramoyl-L-alanyl-gamma-D-glutamyl-meso-2,6-diaminopimelate + D-Alanyl-D-alanine => UDP-N-acetylmuramoyl-L-alanyl-D-glutamyl-6-carboxy-L-lysyl-D-alanyl-D-alanine. ATP + UDP-N-acetylmuramoyl-L-alanyl-gamma-D-glutamyl-meso-2,6-diaminopimelate + D-Alanyl-D-alanine <=> ADP + Orthophosphate + UDP-N-acetylmuramoyl-L-alanyl-D-glutamyl-6-carboxy-L-lysyl-D-alanyl-D-alanine (R04617, EC 6.3.2.10). Catalysed by UDP-N-acetylmuramoyl-tripeptide--D-alanyl-D-alanine ligase: murF.
  UDP-N-acetylmuramoyl-L-alanyl-D-glutamyl-6-carboxy-L-lysyl-D-alanyl-D-alanine + di-trans,poly-cis-Undecaprenyl phosphate => Undecaprenyl-diphospho-N-acetylmuramoyl-L-alanyl-D-glutamyl-meso-2,6-diaminopimeloyl-D-alanyl-D-alanine. UDP-N-acetylmuramoyl-L-alanyl-D-glutamyl-6-carboxy-L-lysyl-D-alanyl-D-alanine + di-trans,poly-cis-Undecaprenyl phosphate <=> UMP + Undecaprenyl-diphospho-N-acetylmuramoyl-L-alanyl-D-glutamyl-meso-2,6-diaminopimeloyl-D-alanyl-D-alanine (R05630, EC 2.7.8.13). Catalysed by phospho-N-acetylmuramoyl-pentapeptide-transferase: mraY.
  Undecaprenyl-diphospho-N-acetylmuramoyl-L-alanyl-D-glutamyl-meso-2,6-diaminopimeloyl-D-alanyl-D-alanine => Undecaprenyl-diphospho-N-acetylmuramoyl-(N-acetylglucosamine)-L-alanyl-D-glutamyl-meso-2,6-diaminopimeloyl-D-alanyl-D-alanine. Undecaprenyl-diphospho-N-acetylmuramoyl-L-alanyl-D-glutamyl-meso-2,6-diaminopimeloyl-D-alanyl-D-alanine + UDP-N-acetyl-alpha-D-glucosamine <=> Undecaprenyl-diphospho-N-acetylmuramoyl-(N-acetylglucosamine)-L-alanyl-D-glutamyl-meso-2,6-diaminopimeloyl-D-alanyl-D-alanine + UDP (R05032, EC 2.4.1.227). Catalysed by UDP-N-acetylglucosamine--N-acetylmuramyl-(pentapeptide) pyrophosphoryl-undecaprenol N-acetylglucosamine transferase: LU699_05055.
  UDP-N-acetylmuramoyl-L-alanine => UDP-N-acetyl-alpha-D-muramoyl-L-alanyl-L-glutamate. ATP + UDP-N-acetylmuramoyl-L-alanine + L-Glutamate <=> ADP + Orthophosphate + UDP-N-acetyl-alpha-D-muramoyl-L-alanyl-L-glutamate (R12272, EC 6.3.2.53). Catalysed by UDP-N-acetylmuramoyl-L-alanine---L-glutamate ligase: murD (LU699_02670).
  UDP-N-acetyl-alpha-D-muramoyl-L-alanyl-L-glutamate => UDP-N-acetylmuramoyl-L-alanyl-D-glutamate. ATP + UDP-N-acetyl-alpha-D-muramoyl-L-alanyl-L-glutamate + H2O <=> AMP + Diphosphate + UDP-N-acetylmuramoyl-L-alanyl-D-glutamate (R12271, EC 5.1.1.23). Catalysed by UDP-N-acetyl-alpha-D-muramoyl-L-alanyl-L-glutamate epimerase: LU699_02675.
  UDP-N-acetyl-3-(1-carboxyvinyl)-D-glucosamine => UDP-N-acetylmuramate. UDP-N-acetylmuramate + NADP+ <=> UDP-N-acetyl-3-(1-carboxyvinyl)-D-glucosamine + NADPH + H+ (R03192, EC 1.3.1.98). Catalysed by UDP-N-acetylmuramate dehydrogenase: murB.
  D-Alanine <=> D-Alanyl-D-alanine. ATP + 2 D-Alanine <=> ADP + Orthophosphate + D-Alanyl-D-alanine (R01150, EC 6.3.2.4). Catalysed by D-alanine-D-alanine ligase: LU699_04725.
  trans,trans-Farnesyl diphosphate => di-trans,poly-cis-Undecaprenyl diphosphate. trans,trans-Farnesyl diphosphate + 8 Isopentenyl diphosphate <=> di-trans,poly-cis-Undecaprenyl diphosphate + 8 Diphosphate (R06447, EC 2.5.1.31). Catalysed by undecaprenyl diphosphate synthase: uppS (LU699_01990).
  di-trans,poly-cis-Undecaprenyl diphosphate => di-trans,poly-cis-Undecaprenyl phosphate. di-trans,poly-cis-Undecaprenyl diphosphate + H2O <=> di-trans,poly-cis-Undecaprenyl phosphate + Orthophosphate (R05627, EC 3.6.1.27). Catalysed by undecaprenyl-diphosphatase: LU699_08515; undecaprenyl-diphosphatase: LU699_01480.

## Other genes on the map
  mtgA (LU699_13490): monofunctional biosynthetic peptidoglycan transglycosylase [K03814; EC 2.4.99.28]
  LU699_04470: penicillin-binding protein 1A [K05366; EC 2.4.99.28, 3.4.16.4]
  mrcB (LU699_04360): penicillin-binding protein 1B [K05365; EC 2.4.99.28, 3.4.16.4]
  ftsW (LU699_04735): putative lipid II flippase FtsW [K03588; EC 2.4.99.28]
  rodA (LU699_05645): rod shape-determining protein RodA [K05837; EC 2.4.99.28]
  LU699_05630: D-alanyl-D-alanine carboxypeptidase [K07258; EC 3.4.16.4]
  LU699_01890: D-alanyl-D-alanine carboxypeptidase family protein [K07260; EC 3.4.17.14]
